L-arginine degradation via ADI pathway in Phytoactinopolyspora halotolerans

Class: Amino-acid degradation. Proteins placed by automatic annotation (unreviewed entries).

Sub-pathway: carbamoyl phosphate from L-arginine
Step 1 of 2: arginine deiminase (EC 3.5.3.6). Genes: arcA (G1H10_01340, A0A6L9S1F3)
  L-arginine + H2O = L-citrulline + NH4(+) [RHEA:19597]
